EMBL GEMs Paenibacillus glucanolyticus 5162: Fatty Acid Metabolism
Organism: Paenibacillus glucanolyticus 5162
4 reactions.
The model file names no subsystems; reactions are grouped by the subsystem or pathway that their identifiers have in BiGG, VMH, KEGG or MetaCyc, so a group may be only a fragment of its pathway.

reaction | equation | compartment | EC | gene rule | PMID
FAO10 | ATP + 9 CoA + 7 FAD + 8 H2O + 8 NAD+ + Octadecenoate (n-C18:1) → 9 Acetyl-CoA + AMP + 7 FADH2 + 8 H+ + 8 NADH + Diphosphate | cytosol | - | - | -
FAO2: Fatty acid oxidation (n-C16:0) | ATP + 8 CoA + 7 FAD + 7 H2O + Hexadecanoate (n-C16:0) + 7 NAD+ → 8 Acetyl-CoA + AMP + 7 FADH2 + 7 H+ + 7 NADH + Diphosphate | cytosol | - | - | -
PLIPA1E180 | H2O + Phosphatidylethanolamine (dioctadecanoyl, n-C18:0) → 2-Acyl-sn-glycero-3-phosphoethanolamine (n-C18:0) + H+ + Octadecanoate (n-C18:0) | cytosol | 3.1.1.32 | - | -
FAS200 | 3 H+ + Malonyl-CoA + 2 NADPH + Octadecanoate (n-C18:0) → CO2 + CoA + H2O + 2 NADP+ + Arachidic acid | cytosol | - | - | -